# Ascorbate and aldarate metabolism - Limnohabitans sp. 63ED37-2
KEGG pathway lih00053
Organism: Limnohabitans sp. 63ED37-2 (Prokaryotes > Bacteria > Betaproteobacteria > Limnohabitans)
Projected from a reference pathway through KEGG orthologs, so not all of it need apply to this organism.
Class: Metabolism > Carbohydrate metabolism

Reactions
  UDP-glucose => UDP-glucuronate. UDP-glucose + H2O + 2 NAD+ <=> UDP-glucuronate + 2 NADH + 2 H+ (R00286, EC 1.1.1.22). Catalysed by UDPglucose 6-dehydrogenase: tuaD (L63ED372_02097).
  D-Glucuronolactone <=> D-Glucarate. D-Glucuronolactone + NAD+ + 2 H2O <=> D-Glucarate + NADH + H+ (R02957, EC 1.2.1.3). Catalysed by aldehyde dehydrogenase (NAD+): puuC_2 (L63ED372_02015).
  D-Glucarate <=> 5-Dehydro-4-deoxy-D-glucarate. D-Glucarate <=> 5-Dehydro-4-deoxy-D-glucarate + H2O (R02752, EC 4.2.1.40). Catalysed by glucarate dehydratase: gudD_1 (L63ED372_02035), gudD_2 (L63ED372_02041).
  2,5-Dioxopentanoate <=> 2-Oxoglutarate. 2,5-Dioxopentanoate + NADP+ + H2O <=> 2-Oxoglutarate + NADPH + H+ (R00264, EC 1.2.1.3). Catalysed by aldehyde dehydrogenase (NAD+): puuC_2.
  D-Glucarate <=> 2-Dehydro-3-deoxy-D-glucarate. D-Glucarate <=> 2-Dehydro-3-deoxy-D-glucarate + H2O (R08056, EC 4.2.1.40). Catalysed by glucarate dehydratase: gudD_1, gudD_2.
  D-Galacturonate => D-Galactaro-1,5-lactone. D-Galacturonate + NAD+ <=> D-Galactaro-1,5-lactone + NADH + H+ (R10841, EC 1.1.1.203). Catalysed by uronate dehydrogenase: L63ED372_02044.
  L-Arabinonate <=> 2-Dehydro-3-deoxy-L-arabinonate. L-Arabinonate <=> 2-Dehydro-3-deoxy-L-arabinonate + H2O (R02522, EC 4.2.1.25). Catalysed by L-arabonate dehydrase: araC (L63ED372_00927).
  D-Galactarate <=> 5-Dehydro-4-deoxy-D-glucarate. D-Galactarate <=> 5-Dehydro-4-deoxy-D-glucarate + H2O (R05608, EC 4.2.1.42). Catalysed by galactarate dehydratase: garD_1 (L63ED372_02034); L-talarate/galactarate dehydratase: mdlA_1 (L63ED372_02032).
